MapMan bin: Lipid metabolism > glycerolipid biosynthesis > phosphatidate > plastidial phosphatidate biosynthesis > dihydroxyacetone phosphate reductase (SFD1)
Species: Gossypium hirsutum
Database: MapMan bin assignment (PLAZA 5.0)
Identifier: 5.2.1.1.1
Parent bin: Lipid metabolism > glycerolipid biosynthesis > phosphatidate > plastidial phosphatidate biosynthesis

Genes assigned to this bin (2):
- Gohir.A05G402600
- Gohir.D04G012900
